Pathway: Phagosome - Eurypyga helias (sunbittern)
KEGG pathway ehs04145
Organism: Eurypyga helias (sunbittern) (Eukaryotes > Animals > Birds > other Neoaves)
The steps and any description are KEGG's general ones. This genome's genes are matched to them by orthology.
Class: Cellular Processes > Transport and catabolism

Genes
  SYK (104506158): tyrosine-protein kinase SYK [K05855; EC 2.7.10.2]
  104502768: vesicle-associated membrane protein 3 [K13505]
  104513524: syntaxin-12-like [K13813]
  STX7 (104517253): syntaxin-7 [K08488]
  104505299: actin, cytoplasmic type 5 isoform X1 [K05692]
  DNM1 (104504470): LOW QUALITY PROTEIN: dynamin-1 [K01528; EC 3.6.5.5]
  104506522: dynamin-3 [K01528; EC 3.6.5.5]
  STX18 (104513071): syntaxin-18 [K08492]
  SEC22B (104506851): vesicle-trafficking protein SEC22b [K08517]
  PIK3CD (104508009): phosphatidylinositol 4,5-bisphosphate 3-kinase catalytic subunit delta isoform [K00922; EC 2.7.1.153]
  PIK3CA (104515698): LOW QUALITY PROTEIN: phosphatidylinositol 4,5-bisphosphate 3-kinase catalytic subunit alpha isoform [K00922; EC 2.7.1.153]
  PIK3R1 (104504642): phosphatidylinositol 3-kinase regulatory subunit alpha isoform X1 [K02649]
  PIK3R3 (104508880): phosphatidylinositol 3-kinase regulatory subunit gamma [K02649]
  PIK3R2 (104512091): phosphatidylinositol 3-kinase regulatory subunit beta [K02649]
  GAPVD1 (104507853): GTPase-activating protein and VPS9 domain-containing protein 1 isoform X1 [K27566]
  RABGEF1 (104512508): rab5 GDP/GTP exchange factor isoform X1 [K20131]
  RAB5A (104504918): ras-related protein Rab-5A isoform X1 [K07887]
  RAB5C (104508586): ras-related protein Rab-5C [K07889]
  EEA1 (104507205): LOW QUALITY PROTEIN: early endosome antigen 1 [K12478]
  ATP6V1A (104514022): V-type proton ATPase catalytic subunit [K02145; EC 7.1.2.2]
  ATP6V1B2 (104515706): V-type proton ATPase subunit B, brain isoform [K02147]
  ATP6V1C1 (104508221): V-type proton ATPase subunit [K02148]
